Lysosome - Venturia canescens
KEGG pathway vcan04142
Organism: Venturia canescens (Eukaryotes > Animals > Insects > Hymenoptera)
Derived from the reference map by orthology, which does not show that the pathway is active here.
Class: Cellular Processes > Transport and catabolism

Genes:
  Vha100-2 (122414923): V-type proton ATPase 116 kDa subunit a1 isoform X1 [K02154]
  Vha100-1 (122419390): V-type proton ATPase 116 kDa subunit a1 isoform X1 [K02154]
  VhaAC39-1 (122412022): V-type proton ATPase subunit d [K02146]
  VhaSFD (122411256): V-type proton ATPase subunit H isoform X1 [K02144]
  Vha16 (122406873): V-type proton ATPase 16 kDa proteolipid subunit [K02155]
  VhaPPA1-1 (122414144): V-type proton ATPase 21 kDa proteolipid subunit [K03661]
  Rbcn-3A (122412508): dmX-like protein 2 isoform X1 [K24155]
  Rbcn-3B (122417703): WD repeat-containing protein 7 isoform X1 [K24738]
  mtd (122411270): nuclear receptor coactivator 7 isoform X1 [K25442]
  cathD (122415239): uncharacterized protein LOC122415239 [K01379; EC 3.4.23.5]
  [EC:3.4.23.5]
  122416994: cathepsin L-like [K01365; EC 3.4.22.15]
  122419468: cathepsin O-like [K01374; EC 3.4.22.42]
  Ect3 (122410563): beta-galactosidase [K12309; EC 3.2.1.23]
  122411992: alpha-glucosidase-like [K12316; EC 3.2.1.20]
  122416012: lysosomal alpha-glucosidase-like isoform X1 [K12316; EC 3.2.1.20]
  122412216: lysosomal acid glucosylceramidase-like [K01201; EC 3.2.1.45]
  122412300: lysosomal acid glucosylceramidase-like [K01201; EC 3.2.1.45]
  122408559: alpha-N-acetylgalactosaminidase [K01204; EC 3.2.1.49]
  Naglu (122418857): alpha-N-acetylglucosaminidase [K01205; EC 3.2.1.50]
  122414719: beta-glucuronidase [K01195; EC 3.2.1.31]
  Fuca (122417548): alpha-L-fucosidase [K01206; EC 3.2.1.51]
  Hexo2 (122414125): chitooligosaccharidolytic beta-N-acetylglucosaminidase [K12373; EC 3.2.1.52]
  122416105: beta-hexosaminidase subunit alpha-like [K12373; EC 3.2.1.52]
  Hexo1 (122417801): chitooligosaccharidolytic beta-N-acetylglucosaminidase-like [K12373; EC 3.2.1.52]
  beta-Man (122409076): beta-mannosidase [K01192; EC 3.2.1.25]
  LManII (122406086): lysosomal alpha-mannosidase isoform X1 [K12311; EC 3.2.1.24]
  122414015: hyaluronidase-like isoform X1 [K01197; EC 3.2.1.35]
  122405771: arylsulfatase J-like isoform X1 [K01135; EC 3.1.6.12]
  122410757: arylsulfatase B-like [K01135; EC 3.1.6.12]
  122410758: arylsulfatase B-like [K01135; EC 3.1.6.12]
  122416965: arylsulfatase B-like isoform X1 [K01135; EC 3.1.6.12]
  122411977: N-acetylglucosamine-6-sulfatase-like [K01137; EC 3.1.6.14]
  Ids (122405897): iduronate 2-sulfatase isoform X1 [K01136; EC 3.1.6.13]
  Sgsh (122414055): N-sulphoglucosamine sulphohydrolase [K01565; EC 3.10.1.1]
  122406069: lipase 3-like [K01052; EC 3.1.1.13]
  122406560: lipase 3-like [K01052; EC 3.1.1.13]
  122406561: lipase 3-like isoform X1 [K01052; EC 3.1.1.13]
  122418507: phospholipase A2 group XV-like [K06129; EC 3.1.1.5]
  DNaseII (122410716): plancitoxin-1 isoform X1 [K01158; EC 3.1.22.1]
  122412021: lysosomal acid phosphatase-like [K14410; EC 3.1.3.2]
  122414250: lysosomal acid phosphatase-like [K14410; EC 3.1.3.2]
  122415900: sphingomyelin phosphodiesterase isoform X1 [K12350; EC 3.1.4.12]
  122418972: N(4)-(Beta-N-acetylglucosaminyl)-L-asparaginase [K01444; EC 3.5.1.26]
  Sap-r (122406018): prosaposin [K12382]
  Ppt1 (122414117): palmitoyl-protein thioesterase 1 [K01074; EC 3.1.2.22]
  Ppt2 (122417828): lysosomal thioesterase PPT2 homolog isoform X1 [K01074; EC 3.1.2.22]
  122411568: lysosome-associated membrane glycoprotein 1-like [K06528]
  122408657: CD63 antigen-like isoform X1 [K06497]
  122415343: tetraspanin-6-like [K06497]
  122415345: CD63 antigen-like [K06497]
  122415350: tetraspanin-12-like [K06497]
  Npc1a (122405967): NPC intracellular cholesterol transporter 1 isoform X1 [K12385]
  122412498: NPC intracellular cholesterol transporter 1 homolog 1b-like [K12385]
  122414614: NPC intracellular cholesterol transporter 1-like [K12385]
  Npc2b (122409296): NPC intracellular cholesterol transporter 2 homolog a [K13443]
  122410124: NPC intracellular cholesterol transporter 2 [K13443]
  122415717: NPC intracellular cholesterol transporter 2 homolog a [K13443]
  122415761: MD-2-related lipid-recognition protein-like [K13443]
  Ctns (122408873): cystinosin homolog [K12386]
  Picot (122407547): putative inorganic phosphate cotransporter isoform X1 [K12301]
  MFS10 (122408909): sialin [K12301]
  Mvl (122414245): protein Malvolio [K21398]
  Cln3 (122415121): battenin [K12389]
  Cln7 (122405852): major facilitator superfamily domain-containing protein 8 isoform X1 [K12307]
  122410287: heparan-alpha-glucosaminide N-acetyltransferase-like [K10532; EC 2.3.1.78]
  122411648: heparan-alpha-glucosaminide N-acetyltransferase-like [K10532; EC 2.3.1.78]
  122417487: formylglycine-generating enzyme [K13444; EC 1.8.3.7]
  Gnptab (122409827): N-acetylglucosamine-1-phosphotransferase subunits alpha/beta [K08239; EC 2.7.8.17]
  Chc (122405719): clathrin heavy chain [K04646]
  AP-1gamma (122414705): AP-1 complex subunit gamma-1 isoform X1 [K12391]
  AP-1-2beta (122410859): AP-1 complex subunit beta-1 isoform X1 [K12392]
  AP-1mu (122409706): AP-1 complex subunit mu-1 [K12393]
  AP-1sigma (122410164): AP-1 complex subunit sigma-2 isoform X1 [K12394]
  garnet (122417467): AP-3 complex subunit delta isoform X1 [K12396]
  rb (122411896): AP-3 complex subunit beta-2 [K12397]
  carmine (122405596): AP-3 complex subunit mu-1 [K12398]
  or (122418472): AP-3 complex subunit sigma-2 isoform X1 [K12399]
  Gga (122408843): ADP-ribosylation factor-binding protein GGA1 isoform X1 [K12404]
  122416898: lipopolysaccharide-induced tumor necrosis factor-alpha factor homolog [K19363]
  122417979: lipopolysaccharide-induced tumor necrosis factor-alpha factor homolog [K19363]
  122415565: MTOR-associated protein MEAK7 [K27947]
